Gut microbiome atlas model msp_0162: Streptomycin biosynthesis
Organism: unclassified Blautia (metagenomic species pangenome msp_0162)
7 reactions.
The model file names no subsystems; reactions are grouped by the subsystem or pathway that their identifiers have in BiGG, VMH, KEGG or MetaCyc, so a group may be only a fragment of its pathway.

1. ATP:D-glucose 6-phosphotransferase, EC 2.7.1.1, 2.7.1.2
   ATP + D-Glucose → ADP + D-glucose-6-phosphate  (cytosol)

2. myo-Inositol:NAD+ 2-oxidoreductase, EC 1.1.1.18
   NADH + H+ + 2-Inosose → NAD + L-Inositol  (cytosol)

3. 1D-myo-Inositol 3-phosphate phosphahydrolase, EC 3.1.3.25
   H2O + Inositol 3-phosphate → Phosphate + H+ + L-Inositol  (cytosol)

4. dTTP:alpha-D-glucose-1-phosphate thymidylyltransferase, EC 2.7.7.24, 2.7.7.33
   Glucose-1-phosphate + TTP ⇌ PPi + dTDPglucose  (cytosol)

5. dTDPglucose 4,6-hydro-lyase, EC 4.2.1.46
   dTDPglucose → H2O + dTDP-4-oxo-6-deoxy-D-glucose  (cytosol)

6. dTDP-4-dehydro-6-deoxy-D-glucose 3,5-epimerase, EC 5.1.3.13
   dTDP-4-oxo-6-deoxy-D-glucose ⇌ dTDP-4-oxo-L-rhamnose  (cytosol)

7. dTDP-6-deoxy-L-mannose:NADP+ 4-oxidoreductase, EC 1.1.1.133
   NADPH + H+ + dTDP-4-oxo-L-rhamnose → NADP + dTDP-rhamnose  (cytosol)